Organism: Xanthomonas graminis pv. arrhenatheri LMG 727. Proteins placed by automatic annotation (unreviewed entries).

Member: aconitate hydratase (EC 4.2.1.3); 2-methylisocitrate dehydratase (EC 4.2.1.99). Genes: acnB (XTALMG727_0316, A0A0K2ZGW3)
  citrate = D-threo-isocitrate [RHEA:10336]
  (2S,3R)-3-hydroxybutane-1,2,3-tricarboxylate = 2-methyl-cis-aconitate + H2O [RHEA:17941]
Member: methylisocitrate lyase (EC 4.1.3.30). Genes: prpB (XTALMG727_3787, A0A0K3A7I3)
  (2S,3R)-3-hydroxybutane-1,2,3-tricarboxylate = pyruvate + succinate [RHEA:16809]

Pathway: propanoate degradation (organic acid metabolism) in Xanthomonas graminis pv. arrhenatheri LMG 727.
